Organism: Paenibacillus glacialis. Proteins placed by automatic annotation (unreviewed entries).

Sub-pathway: XMP from xanthine
Step 1 of 1: xanthine phosphoribosyltransferase (EC 2.4.2.22). Genes: xpt (PGLA_25475, A0A168C3P7), xpt (PGLA_04030, A0A168N5Y6)
  XMP + diphosphate = xanthine + 5-phospho-alpha-D-ribose 1-diphosphate [RHEA:10800]

Pathway: XMP biosynthesis via salvage pathway (purine metabolism) in Paenibacillus glacialis.
